Organism: Phyllostachys edulis
Source: MapMan bin assignment (PLAZA 5.0)

Genes assigned to this bin (3):
- PH02Gene11972
- PH02Gene35226
- PH02Gene36057

MapMan bin: Photosynthesis > photophosphorylation > photosystem II > photosynthetic acclimation > thylakoid grana stacking > regulatory factor (RIQ)
Identifier: 1.1.1.5.4.1
Parent bin: Photosynthesis > photophosphorylation > photosystem II > photosynthetic acclimation > thylakoid grana stacking
